A KEGG organism pathway
Organism: Sinomonas atrocyanea (Prokaryotes > Bacteria > Actinomycetota > Sinomonas)
Projected from a reference pathway through KEGG orthologs, so not all of it need apply to this organism.

Reactions
* OPC8-CoA => trans-2-Enoyl-OPC8-CoA. OPC8-CoA + FAD <=> trans-2-Enoyl-OPC8-CoA + FADH2 (R07888, EC 1.3.3.6). Catalysed by acyl-CoA oxidase: SA2016_2013.
* 3-Oxo-OPC8-CoA => OPC6-CoA. OPC6-CoA + Acetyl-CoA <=> CoA + 3-Oxo-OPC8-CoA (R07891, EC 2.3.1.16). Catalysed by acetyl-CoA acyltransferase: SA2016_1890.
* OPC6-CoA => trans-2-Enoyl-OPC6-CoA. OPC6-CoA + FAD <=> trans-2-Enoyl-OPC6-CoA + FADH2 (R07892, EC 1.3.3.6). Catalysed by acyl-CoA oxidase: SA2016_2013.
* 3-Oxo-OPC6-CoA => OPC4-CoA. OPC4-CoA + Acetyl-CoA <=> CoA + 3-Oxo-OPC6-CoA (R07895, EC 2.3.1.16). Catalysed by acetyl-CoA acyltransferase: SA2016_1890.
* OPC4-CoA => trans-2-Enoyl-OPC4-CoA. OPC4-CoA + FAD <=> trans-2-Enoyl-OPC4-CoA + FADH2 (R07896, EC 1.3.3.6). Catalysed by acyl-CoA oxidase: SA2016_2013.
* 3-Oxo-OPC4-CoA => (+)-7-Isojasmonic acid CoA. (+)-7-Isojasmonic acid CoA + Acetyl-CoA <=> CoA + 3-Oxo-OPC4-CoA (R07899, EC 2.3.1.16). Catalysed by acetyl-CoA acyltransferase: SA2016_1890.

This pathway is alpha-Linolenic acid metabolism - Sinomonas atrocyanea.
KEGG pathway satk00592
Class: Metabolism > Lipid metabolism
